# Protein biosynthesis > ribosome biogenesis > small ribosomal subunit (SSU) > SSU processome > pre-40S ribosomal subunit nuclear assembly > MPP10 module > assembly factor (Imp4)

Organism: Fragaria vesca
Source: MapMan bin assignment (PLAZA 5.0)

Genes assigned to this bin (1):
- FvH4_7g02470

Identifier: 17.1.3.2.1.1.2
Parent bin: Protein biosynthesis > ribosome biogenesis > small ribosomal subunit (SSU) > SSU processome > pre-40S ribosomal subunit nuclear assembly > MPP10 module
